Organism: Yoonia sediminilitoris. Proteins placed by automatic annotation (unreviewed entries).

Member: glucose-1-phosphate adenylyltransferase (EC 2.7.7.27). Genes: glgC (C8N45_101563, A0A2T6KQY7)
  alpha-D-glucose 1-phosphate + ATP + H(+) = ADP-alpha-D-glucose + diphosphate [RHEA:12120]
Member: starch synthase (EC 2.4.1.21). Genes: glgA (C8N45_101562, A0A2T6KQY8)
  [(1->4)-alpha-D-glucosyl](n) + ADP-alpha-D-glucose = [(1->4)-alpha-D-glucosyl](n+1) + ADP + H(+) [RHEA:18189]
Other members. Genes: glgB (C8N45_12316, A0A2T6K5Q4), glgB (C8N45_101564, A0A2T6KQY6)

Pathway: glycogen biosynthesis (glycan biosynthesis) in Yoonia sediminilitoris.
